Organism: Carica papaya
Source: MapMan bin assignment (PLAZA 5.0)

Genes assigned to this bin (1):
- Cpa.g.sc56.88

MapMan bin: RNA biosynthesis > organelle machinery > RNA polymerase activities > plastid-encoded RNA polymerase (PEP) complex > regulatory co-factor components > component TAC13
Identifier: 15.6.1.2.3.4
Parent bin: RNA biosynthesis > organelle machinery > RNA polymerase activities > plastid-encoded RNA polymerase (PEP) complex > regulatory co-factor components
